# External stimuli response > temperature > Hsp (heat-shock-responsive protein) families > sHsp (small heat-shock-responsive protein) families > class-M-I protein

Organism: Arabidopsis thaliana
Source: MapMan bin assignment (Mercator4 X4, Ensembl Plants 39)

Genes assigned to this bin (2):
- AT5G51440 (HSP20-like chaperones superfamily protein)
- HSP23.6-MITO (mitochondrion-localized small heat shock protein 23.6)

Identifier: 26.3.2.5.8
Parent bin: External stimuli response > temperature > Hsp (heat-shock-responsive protein) families > sHsp (small heat-shock-responsive protein) families
